Glycolysis in Magnetospirillum molischianum DSM 120

Class: Carbohydrate degradation. Proteins placed by automatic annotation (unreviewed entries).

Sub-pathway: D-glyceraldehyde 3-phosphate and glycerone phosphate from D-glucose
Step 2 of 4: glucose-6-phosphate isomerase (EC 5.3.1.9). Genes: pgi (PHAMO_40163, H8FW64)
  alpha-D-glucose 6-phosphate = beta-D-fructose 6-phosphate [RHEA:11816]
Step 3 of 4: diphosphate--fructose-6-phosphate 1-phosphotransferase (EC 2.7.1.90). Genes: pfp (PHAMO_320033, H8FUM6)
  beta-D-fructose 6-phosphate + diphosphate = beta-D-fructose 1,6-bisphosphate + phosphate + H(+) [RHEA:13613]
Step 3 of 4: 6-phosphofructokinase (EC 2.7.1.11). Genes: pfkA (PHAMO_190031, H8FPD4)
  beta-D-fructose 6-phosphate + ATP = beta-D-fructose 1,6-bisphosphate + ADP + H(+) [RHEA:16109]
Step 4 of 4: fructose-bisphosphate aldolase (EC 4.1.2.13). Genes: cbbA (PHAMO_570037, H8FXF4)
  beta-D-fructose 1,6-bisphosphate = D-glyceraldehyde 3-phosphate + dihydroxyacetone phosphate [RHEA:14729]

Sub-pathway: D-glyceraldehyde 3-phosphate from glycerone phosphate
Step 1 of 1: triose-phosphate isomerase (EC 5.3.1.1). Genes: tpiA (PHAMO_340137, H8FV76)
  D-glyceraldehyde 3-phosphate = dihydroxyacetone phosphate [RHEA:18585]

Sub-pathway: pyruvate from D-glyceraldehyde 3-phosphate
Step 2 of 5: phosphoglycerate kinase (EC 2.7.2.3). Genes: pgK (PHAMO_280224, H8FTK2)
  (2R)-3-phosphoglycerate + ATP = (2R)-3-phospho-glyceroyl phosphate + ADP [RHEA:14801]
Step 3 of 5: phosphoglycerate mutase (2,3-diphosphoglycerate-dependent) (EC 5.4.2.11); phosphoglycerate mutase (2,3-diphosphoglycerate-independent) (EC 5.4.2.12). Genes: gpmI (PHAMO_280050, H8FT28)
  (2R)-2-phosphoglycerate = (2R)-3-phosphoglycerate [RHEA:15901]
Step 4 of 5: phosphopyruvate hydratase (EC 4.2.1.11). Genes: eno (PHAMO_340141, H8FV80)
  (2R)-2-phosphoglycerate = phosphoenolpyruvate + H2O [RHEA:10164]
Step 5 of 5: pyruvate kinase (EC 2.7.1.40). Genes: ttuE (PHAMO_190108, H8FPL1)
  pyruvate + ATP = phosphoenolpyruvate + ADP + H(+) [RHEA:18157]
